Organism: Flavobacterium weaverense. Proteins placed by automatic annotation (unreviewed entries).

Member: glutathione gamma-glutamate hydrolase (EC 3.4.19.13); gamma-glutamyltransferase (EC 2.3.2.2). Genes: BC961_3003 (A0A3L9ZGQ2)
  glutathione + H2O = L-cysteinylglycine + L-glutamate [RHEA:28807]
  an N-terminal (5-L-glutamyl)-[peptide] + an alpha-amino acid = 5-L-glutamyl amino acid + an N-terminal L-alpha-aminoacyl-[peptide] [RHEA:23904]
  an S-substituted glutathione + H2O = an S-substituted L-cysteinylglycine + L-glutamate [RHEA:59468]

Pathway: glutathione metabolism (sulfur metabolism) in Flavobacterium weaverense.
